Organism: Trifolium pratense
Source: MapMan bin assignment (PLAZA 5.0)

Subunit alpha (2):
TPR.G30498, TPR.G37769

Subunit beta2 (2):
TPR.G37296, TPR.G24154

Subunit epsilon (1):
TPR.G8030

Cargo adaptor F-subcomplex (11):
TPR.G19695, TPR.G38223, TPR.G27675, TPR.G15712, TPR.G6118, TPR.G22028, TPR.G32064, TPR.G15208, TPR.G4303, TPR.G2492, TPR.G23061

MapMan bin: Vesicle trafficking > Golgi-ER retrograde trafficking > Coat protein I (COPI) coatomer machinery > coat protein complex
Identifier: 22.2.1.1
Parent bin: Vesicle trafficking > Golgi-ER retrograde trafficking > Coat protein I (COPI) coatomer machinery
Child terms with annotated genes: Vesicle trafficking > Golgi-ER retrograde trafficking > Coat protein I (COPI) coatomer machinery > coat protein complex > subunit alpha (2); Vesicle trafficking > Golgi-ER retrograde trafficking > Coat protein I (COPI) coatomer machinery > coat protein complex > subunit beta2 (2); Vesicle trafficking > Golgi-ER retrograde trafficking > Coat protein I (COPI) coatomer machinery > coat protein complex > subunit epsilon (1); Vesicle trafficking > Golgi-ER retrograde trafficking > Coat protein I (COPI) coatomer machinery > coat protein complex > cargo adaptor F-subcomplex (11)
